Organism: Lactococcus lactis 1064-C11
Source: Lactococcus_lactis_1064_C11_PGDB PathoLogic 1.0 (computationally predicted pathway/genome database)

Reaction steps:
1. ATP + L-aspartate + L-glutamine + H2O => AMP + diphosphate + L-asparagine + L-glutamate + H+ (EC 6.3.5.4)
   enzyme: Asparagine synthetase B [glutamine-hydrolyzing], encoded by asnB_2 (PPHIGDPK_00984)
   enzyme: Asparagine synthetase [glutamine-hydrolyzing] 1, encoded by asnB_1 (PPHIGDPK_00793)

Genes (2): asnB_2, asnB_1

This is the pathway L-asparagine biosynthesis I

Identifier: ASPARAGINE-BIOSYNTHESIS
Pathway class: L-asparagine Biosynthesis
Linked pathways: L-aspartate -> L-aspartate biosynthesis
Evidence: computational
